# Protein homeostasis > ubiquitin-proteasome system > ubiquitin-fold protein conjugation > ubiquitin conjugation (ubiquitylation) > ubiquitin-ligase E3 activities > RING-domain E3 ligase activities > E3 ubiquitin ligase (LOG2/LUL)

Organism: Marchantia polymorpha
Source: MapMan bin assignment (PLAZA 5.0)

Genes assigned to this bin (1):
- Mapoly0031s0068

Identifier: 19.2.2.1.4.3.10
Parent bin: Protein homeostasis > ubiquitin-proteasome system > ubiquitin-fold protein conjugation > ubiquitin conjugation (ubiquitylation) > ubiquitin-ligase E3 activities > RING-domain E3 ligase activities
